# Pentose and glucuronate interconversions - Meriones unguiculatus (Mongolian gerbil)
KEGG pathway mun00040
Organism: Meriones unguiculatus (Mongolian gerbil) (Eukaryotes > Animals > Mammals > Rodents)
Derived from the reference map by orthology, which does not show that the pathway is active here.
Class: Metabolism > Carbohydrate metabolism

[Glucuronate pathway (uronate pathway) (module M00014, complete in this genome)]
(1) UDP-glucose <=> UDP-glucuronate. UDP-glucose + H2O + 2 NAD+ <=> UDP-glucuronate + 2 NADH + 2 H+ (R00286, EC 1.1.1.22). Catalysed by UDPglucose 6-dehydrogenase: Ugdh (110550667).
(2) UDP-glucuronate <=> beta-D-Glucuronoside. UDP-glucuronate + ROH <=> UDP + beta-D-Glucuronoside (R01383, EC 2.4.1.17). Catalysed by glucuronosyltransferase: 110540486, 110541412, 110542442, 110542446, 110542799, 110542840, 110542873, 110543221, 110543424, 110544441, 110554545, 132646047, 132653185.
(3) beta-D-Glucuronoside => D-Glucuronate. H2O + beta-D-Glucuronoside <=> D-Glucuronate + Alcohol (R01478, EC 3.2.1.31). Catalysed by beta-glucuronidase: Gusb (110560955).
(4) D-Glucuronate <=> L-Gulonate. L-Gulonate + NADP+ <=> D-Glucuronate + NADPH + H+ (R01481, EC 1.1.1.2). Catalysed by alcohol dehydrogenase (NADP+): Akr1a1 (110546525).
(5) L-Gulonate <=> 3-Dehydro-L-gulonate. L-Gulonate + NAD+ <=> 3-Dehydro-L-gulonate + NADH + H+ (R02640, EC 1.1.1.45). Catalysed by L-gulonate 3-dehydrogenase: Cryl1 (110549743).
(6) 3-Dehydro-L-gulonate <=> L-Xylulose. Reaction R01905. No gene is listed for this step.
(7) L-Xylulose <=> Xylitol. Xylitol + NADP+ <=> L-Xylulose + NADPH + H+ (R01904, EC 1.1.1.10). Catalysed by L-xylulose reductase: Dcxr (110548802).
(8) Xylitol <=> D-Xylulose. Xylitol + NAD+ <=> D-Xylulose + NADH + H+ (R01896, EC 1.1.1.14). Catalysed by L-iditol 2-dehydrogenase: Sord (110553267).
(9) D-Xylulose <=> D-Xylulose 5-phosphate. ATP + D-Xylulose <=> ADP + D-Xylulose 5-phosphate (R01639, EC 2.7.1.17). Catalysed by xylulokinase: Xylb (110555051).

[Further reactions]
  D-Glucose 1-phosphate => UDP-glucose. UTP + D-Glucose 1-phosphate <=> Diphosphate + UDP-glucose (R00289, EC 2.7.7.9). Catalysed by UTP--glucose-1-phosphate uridylyltransferase: Ugp2 (110559085).
  Xylitol <=> D-Xylose. Xylitol + NADP+ <=> D-Xylose + NADPH + H+ (R01431, EC 1.1.1.21). Catalysed by aldehyde reductase: Akr1b1 (110547518), 110547519, 110547521, Akr1b10 (110547527).
  D-Xylose => D-Xylonolactone. D-Xylose + NADP+ <=> D-Xylonolactone + NADPH + H+ (R01430, EC 1.1.1.179). Catalysed by dihydrodiol dehydrogenase / D-xylose 1-dehydrogenase (NADP): Dhdh (110540624).
  D-Ribulose 5-phosphate <=> D-Xylulose 5-phosphate (R01529, EC 5.1.3.1). Catalysed by ribulose-phosphate 3-epimerase: Rpe (110544041).
  D-Ribulose <=> D-Ribulose 5-phosphate. ATP + D-Ribulose <=> ADP + D-Ribulose 5-phosphate (R01526, EC 2.7.1.47). Catalysed by D-ribulokinase: Fggy (110565595).
  L-Arabitol <=> L-Arabinose. L-Arabitol + NAD+ <=> L-Arabinose + NADH + H+ (R01758, EC 1.1.1.21). Catalysed by aldehyde reductase: Akr1b1, 110547519, 110547521, Akr1b10.
  L-Arabitol <=> L-Arabinose. L-Arabitol + NADP+ <=> L-Arabinose + NADPH + H+ (R01759, EC 1.1.1.21). Catalysed by aldehyde reductase: Akr1b1, 110547519, 110547521, Akr1b10.
  D-Ribitol 5-phosphate <=> CDP-ribitol. CTP + D-Ribitol 5-phosphate <=> Diphosphate + CDP-ribitol (R02921, EC 2.7.7.40). Catalysed by D-ribitol-5-phosphate cytidylyltransferase: Crppa (110558072).

[Modules complete in this genome]
  Ascorbate biosynthesis, animals, glucose-1P => ascorbate (M00129)
  Glucuronate pathway (uronate pathway) (M00014)
